Colorectal cancer - Vulpes vulpes (red fox)
KEGG pathway vvp05210
Organism: Vulpes vulpes (red fox) (Eukaryotes > Animals > Mammals > Carnivora)
Projected from a reference pathway through KEGG orthologs, so not all of it need apply to this organism.
Class: Human Diseases > Cancer: specific types

## Interactions and regulation (reference wiring, genes placed by orthology)
- GSK3B has lost its interaction with CTNNB1.
- CTNNB1 activates TCF7 group (TCF7, TCF7L1, TCF7L2, LEF1).
- TCF7 group induces expression of BIRC5, MYC and CCND1.
- KRAS activates PIK3CD group (PIK3CD, PIK3CA, PIK3CB, PIK3R2, PIK3R3, PIK3R1), BRAF/RAF1/ARAF and RALGDS.
- PIK3CD group activates AKT3/AKT2/AKT1.
- AKT3/AKT2/AKT1 phosphorylates GSK3B, BAD and CASP9.
- BRAF/RAF1/ARAF phosphorylates MAP2K2.
- MAP2K2 phosphorylates MAPK1/MAPK3.
- MAPK1/MAPK3 phosphorylates JUN, FOS and MYC.
- MYC induces expression of CCND1.
- FOS induces expression of CCND1.
- JUN induces expression of CCND1.
- RALGDS activates RALA/RALB.
- RALA/RALB activates RAC1 group (RAC1, RAC2, RAC3, RHOA).
- RAC1 group activates MAPK9/MAPK8/MAPK10.
- The complex of TGFBR1 + TGFBR2 has lost its interaction with SMAD2/SMAD3.
- SMAD2/SMAD3 binds SMAD4.
- CASP3 activates DCC.
- DCC has lost its interaction with the complex of CASP9 + APPL1.
- The complex of CASP9 + APPL1 has lost its interaction with CASP3.
- BAX inhibits BCL2.
- EGF activates EGFR.
- EGFR activates GRB2.
- EGFR indirectly activates PIK3CD group.
- GRB2 activates SOS2/SOS1.
- SOS2/SOS1 activates HRAS/KRAS/NRAS.
- HRAS/KRAS/NRAS activates BRAF/RAF1/ARAF.
- BRAF/RAF1/ARAF activates MAP2K2 by phosphorylation.
- MAP2K2 activates MAPK1/MAPK3 by phosphorylation.
- PIK3CD group activates Phosphatidylinositol-3,4,5-trisphosphate.
- Phosphatidylinositol-3,4,5-trisphosphate activates AKT3/AKT2/AKT1.
- AKT3/AKT2/AKT1 activates MTOR.
- MTOR activates RPS6KB1/RPS6KB2.
- PMAIP1 inhibits BCL2.
- BCL2L11 inhibits BCL2.
- BAD inhibits BCL2.
- BBC3 inhibits BCL2.
- TP53 has lost its interaction with CDKN1A, GADD45G/GADD45A/GADD45B, BAX, BAK1, DDB2 and POLK.
- EREG activates EGFR.
- AREG activates EGFR.

## Genes
- PIK3CD (112924665): phosphatidylinositol 4,5-bisphosphate 3-kinase catalytic subunit delta isoform [K00922; EC 2.7.1.153]
- PIK3CA (112926217): phosphatidylinositol 4,5-bisphosphate 3-kinase catalytic subunit alpha isoform [K00922; EC 2.7.1.153]
- PIK3CB (112934961): phosphatidylinositol 4,5-bisphosphate 3-kinase catalytic subunit beta isoform [K00922; EC 2.7.1.153]
- APC (112915436): adenomatous polyposis coli protein isoform X1 [K02085]
- APC2 (112935524): adenomatous polyposis coli protein 2 [K02085]
- CTNNB1 (112921625): catenin beta-1 isoform X1 [K02105]
- AXIN1 (112909128): axin-1 isoform X1 [K02157]
- BAD (112924315): bcl2-associated agonist of cell death [K02158]
- BAX (112931372): apoptosis regulator BAX isoform X1 [K02159]
- BCL2 (112919203): apoptosis regulator Bcl-2 [K02161]
- CASP3 (112934766): caspase-3 isoform X1 [K02187; EC 3.4.22.56]
- TCF7 (112917059): LOW QUALITY PROTEIN: transcription factor 7 [K02620]
- PIK3R2 (112913170): phosphatidylinositol 3-kinase regulatory subunit beta [K02649]
- PIK3R3 (112914774): phosphatidylinositol 3-kinase regulatory subunit gamma isoform X1 [K02649]
- PIK3R1 (112935820): phosphatidylinositol 3-kinase regulatory subunit alpha isoform X1 [K02649]
- HRAS (112914428): GTPase HRas isoform X1 [K02833]
- GSK3B (112913469): glycogen synthase kinase-3 beta isoform X1 [K03083; EC 2.7.11.26]
- SOS2 (112921310): son of sevenless homolog 2 [K03099]
- SOS1 (112935267): son of sevenless homolog 1 isoform X1 [K03099]
- POLK (112919752): DNA polymerase kappa isoform X1 [K03511; EC 2.7.7.7]
- EGF (112934223): pro-epidermal growth factor isoform X1 [K04357]
- EGFR (112925820): epidermal growth factor receptor [K04361; EC 2.7.10.1]
- GRB2 (112920790): growth factor receptor-bound protein 2 [K04364]
- BRAF (112907060): serine/threonine-protein kinase B-raf isoform X1 [K04365; EC 2.7.11.1]
- RAF1 (112933694): RAF proto-oncogene serine/threonine-protein kinase isoform X1 [K04366; EC 2.7.11.1]
- MAP2K2 (112935545): dual specificity mitogen-activated protein kinase kinase 2 [K04369; EC 2.7.12.2]
- MAPK1 (112907501): mitogen-activated protein kinase 1 [K04371; EC 2.7.11.24]
- MAPK3 (112929340): mitogen-activated protein kinase 3 [K04371; EC 2.7.11.24]
- MYC (112915979): myc proto-oncogene protein [K04377]
- FOS (112927292): proto-oncogene c-Fos [K04379]
- AXIN2 (112920730): axin-2 isoform X1 [K04385]
- TGFBR2 (112921591): TGF-beta receptor type-2 [K04388; EC 2.7.11.30]
- RAC1 (112910012): ras-related C3 botulinum toxin substrate 1 [K04392]
- CASP9 (112929772): caspase-9 isoform X1 [K04399; EC 3.4.22.62]
- GADD45G (112908633): growth arrest and DNA damage-inducible protein GADD45 gamma [K04402]
- GADD45A (112910526): growth arrest and DNA damage-inducible protein GADD45 alpha [K04402]
- GADD45B (112935608): growth arrest and DNA damage-inducible protein GADD45 beta [K04402]
- MAPK9 (112911881): mitogen-activated protein kinase 9 isoform X1 [K04440; EC 2.7.11.24]
- MAPK8 (112913098): mitogen-activated protein kinase 8 isoform X1 [K04440; EC 2.7.11.24]
- MAPK10 (112919676): mitogen-activated protein kinase 10 isoform X1 [K04440; EC 2.7.11.24]
- JUN (112926091): LOW QUALITY PROTEIN: transcription factor AP-1 [K04448]
- TP53 (112924853): cellular tumor antigen p53 [K04451]
- AKT3 (112923528): RAC-gamma serine/threonine-protein kinase isoform X1 [K04456; EC 2.7.11.1]
- AKT2 (112928376): RAC-beta serine/threonine-protein kinase [K04456; EC 2.7.11.1]
- AKT1 (112930303): RAC-alpha serine/threonine-protein kinase isoform X1 [K04456; EC 2.7.11.1]
- TCF7L1 (112916685): transcription factor 7-like 1 [K04490]
- TCF7L2 (112916157): transcription factor 7-like 2 isoform X1 [K04491]
- LEF1 (112934208): lymphoid enhancer-binding factor 1 isoform X1 [K04492]
- SMAD2 (112918856): mothers against decapentaplegic homolog 2 isoform X1 [K04500]
- SMAD4 (112919269): mothers against decapentaplegic homolog 4 isoform X1 [K04501]
- CCND1 (112924157): G1/S-specific cyclin-D1 [K04503]
- RHOA (112911519): transforming protein RhoA [K04513]
- TGFBR1 (112930794): TGF-beta receptor type-1 [K04674; EC 2.7.11.30]
- RPS6KB1 (112917940): ribosomal protein S6 kinase beta-1 isoform X1 [K04688; EC 2.7.11.1]
- RPS6KB2 (112924182): ribosomal protein S6 kinase beta-2 isoform X1 [K04688; EC 2.7.11.1]
- CDKN1A (112913942): cyclin-dependent kinase inhibitor 1 [K06625]
- DCC (112919273): deleted in colorectal carcinoma [K06765]
- MTOR (112929738): serine/threonine-protein kinase mTOR [K07203; EC 2.7.11.1]
- KRAS (112917213): GTPase KRas isoform X1 [K07827]
- NRAS (112916766): GTPase NRas [K07828]
- RALA (112925806): ras-related protein Ral-A [K07834]
- RALB (112934326): ras-related protein Ral-B [K07835]
- RAC2 (112929159): ras-related C3 botulinum toxin substrate 2 [K07860]
- RAC3 (112920582): ras-related C3 botulinum toxin substrate 3 [K07861]
- BIRC5 (112920853): baculoviral IAP repeat-containing protein 5 [K08731]
- RALGDS (112928009): ral guanine nucleotide dissociation stimulator isoform X1 [K08732]
- APPL1 (112908602): DCC-interacting protein 13 alpha [K08733]
- MLH1 (112921667): DNA mismatch repair protein Mlh1 isoform X1 [K08734]
- MSH2 (112915229): DNA mismatch repair protein Msh2 isoform X1 [K08735]
- MSH3 (112919583): DNA mismatch repair protein Msh3 [K08736]
- MSH6 (112915230): DNA mismatch repair protein Msh6 [K08737]
- CYCS (112915706): cytochrome c [K08738]
- 112916549: LOW QUALITY PROTEIN: cytochrome c, testis-specific-like [K08738]
- ARAF (112907269): serine/threonine-protein kinase A-Raf isoform X1 [K08845; EC 2.7.11.1]
- AREG (112909235): amphiregulin [K09782]
- EREG (112909245): epiregulin [K09784]
- PMAIP1 (112919301): phorbol-12-myristate-13-acetate-induced protein 1 [K10131]
- BBC3 (112931366): LOW QUALITY PROTEIN: bcl-2-binding component 3 [K10132]
- DDB2 (112924073): DNA damage-binding protein 2 isoform X1 [K10140]
- TGFB1 (112928349): transforming growth factor beta-1 isoform X1 [K13375]
- TGFB2 (112914338): transforming growth factor beta-2 isoform X1 [K13376]
- TGFB3 (112927298): transforming growth factor beta-3 [K13377]
- BAK1 (112913897): bcl-2 homologous antagonist/killer isoform X1 [K14021]
- BCL2L11 (112916634): Bcl-2-like protein 11 [K16341]
- SMAD3 (112929830): mothers against decapentaplegic homolog 3 [K23605]
